Cell wall organisation > pectin > rhamnogalacturonan II > biosynthesis > 1,3-alpha-D-xylosyltransferase *(RGXT)
Solanum tuberosum, MapMan bin assignment (Mercator4 v7, UniTato)

Identifier: 21.3.3.1.1
Parent bin: Cell wall organisation > pectin > rhamnogalacturonan II > biosynthesis

Genes assigned to this bin (1):
- Soltu.DM.01G034380
